Regulon: Vradi11g07760 targets
Species: Vigna radiata
Database: PlantRegMap
Method: promoter scan with the factor's binding motif, no further support

Genes with the motif in their promoter (580):
Vradi0007s00020, Vradi0007s00840, Vradi0007s01060, Vradi0007s01430, Vradi0007s01840, Vradi0007s02350, Vradi0007s02550, Vradi0023s00440, Vradi0043s00060, Vradi0043s00200, Vradi0051s00130, Vradi0051s00200, Vradi0051s00280, Vradi0051s00320, Vradi0070s00430, Vradi0073s00150, Vradi0073s00330, Vradi0083s00010, Vradi0083s00040, Vradi0083s00270, Vradi0083s00720, Vradi0086s00470, Vradi0100s00320, Vradi0100s00650, Vradi0111s00090,
Vradi0111s00140, Vradi0111s00340, Vradi0122s00090, Vradi0122s00320, Vradi0133s00380, Vradi0134s00210, Vradi0134s00330, Vradi0134s00500, Vradi0147s00190, Vradi0149s00050, Vradi0149s00210, Vradi0149s00230, Vradi0153s00120, Vradi0154s00190, Vradi0158s00230, Vradi0158s00490, Vradi0158s00530, Vradi0158s00560, Vradi0158s00610, Vradi0160s00330, Vradi0161s00340, Vradi0169s00080, Vradi0169s00100, Vradi0179s00480, Vradi0180s00020,
Vradi0184s00160, Vradi0184s00180, Vradi0194s00030, Vradi0194s00270, Vradi01g00880, Vradi01g02460, Vradi01g02690, Vradi01g02990, Vradi01g05330, Vradi01g05690, Vradi01g06100, Vradi01g06340, Vradi01g06390, Vradi01g06730, Vradi01g07160, Vradi01g08140, Vradi01g08170, Vradi01g08900, Vradi01g08960, Vradi01g09110, Vradi01g09440, Vradi01g09670, Vradi01g09800, Vradi01g09840, Vradi01g09960,
Vradi01g11010, Vradi01g11890, Vradi01g12030, Vradi01g12050, Vradi01g12320, Vradi01g12480, Vradi01g12690, Vradi01g12940, Vradi01g13160, Vradi01g13200, Vradi01g14120, Vradi01g14220, Vradi01g14530, Vradi0201s00030, Vradi0201s00150, Vradi0207s00070, Vradi0207s00130, Vradi0212s00020, Vradi0212s00040, Vradi0213s00040, Vradi0214s00220, Vradi0215s00230, Vradi0215s00270, Vradi0215s00310, Vradi0222s00020,
Vradi0223s00130, Vradi0223s00140, Vradi0223s00200, Vradi0223s00210, Vradi0230s00040, Vradi0234s00030, Vradi0234s00050, Vradi0235s00070, Vradi0238s00040, Vradi0238s00150, Vradi0247s00070, Vradi0253s00160, Vradi0258s00060, Vradi0259s00160, Vradi0265s00030, Vradi0273s00010, Vradi0275s00080, Vradi0276s00040, Vradi0281s00010, Vradi0284s00060, Vradi0285s00030, Vradi0289s00010, Vradi0293s00110, Vradi02g00550, Vradi02g00820,
Vradi02g01290, Vradi02g01840, Vradi02g01950, Vradi02g02790, Vradi02g03370, Vradi02g03440, Vradi02g03740, Vradi02g04340, Vradi02g04620, Vradi02g04740, Vradi02g05230, Vradi02g05310, Vradi02g05550, Vradi02g05580, Vradi02g06150, Vradi02g06710, Vradi02g07220, Vradi02g07930, Vradi02g08350, Vradi02g08390, Vradi02g08560, Vradi02g09080, Vradi02g09560, Vradi02g09690, Vradi02g10620,
Vradi02g11020, Vradi02g11220, Vradi02g11410, Vradi02g11530, Vradi02g12560, Vradi02g12670, Vradi02g13090, Vradi02g13210, Vradi02g13390, Vradi02g13650, Vradi02g13980, Vradi0303s00120, Vradi0304s00070, Vradi0304s00080, Vradi0304s00100, Vradi0307s00070, Vradi0308s00020, Vradi0321s00010, Vradi0321s00060, Vradi0327s00050, Vradi0327s00070, Vradi0349s00150, Vradi0351s00070, Vradi0353s00070, Vradi0373s00070,
Vradi0380s00160, Vradi0393s00070, Vradi0399s00010, Vradi0399s00070, Vradi03g00240, Vradi03g00850, Vradi03g01080, Vradi03g01270, Vradi03g01470, Vradi03g01800, Vradi03g02700, Vradi03g03400, Vradi03g03490, Vradi03g03880, Vradi03g04160, Vradi03g04430, Vradi03g05640, Vradi03g06040, Vradi03g06410, Vradi03g06710, Vradi03g07280, Vradi03g07540, Vradi03g08280, Vradi03g08400, Vradi03g09360,
Vradi03g09640, Vradi03g09670, Vradi0401s00030, Vradi0410s00020, Vradi0434s00020, Vradi0436s00010, Vradi0443s00090, Vradi0443s00110, Vradi04g00270, Vradi04g00410, Vradi04g00910, Vradi04g01250, Vradi04g01260, Vradi04g01860, Vradi04g01930, Vradi04g02150, Vradi04g02640, Vradi04g03140, Vradi04g03400, Vradi04g03490, Vradi04g03570, Vradi04g03710, Vradi04g04400, Vradi04g05810, Vradi04g06130,
Vradi04g06930, Vradi04g07180, Vradi04g07480, Vradi04g07810, Vradi04g07820, Vradi04g08270, Vradi04g08300, Vradi04g08470, Vradi04g09660, Vradi04g09710, Vradi04g10150, Vradi04g10480, Vradi04g10490, Vradi04g10660, Vradi04g11020, Vradi04g11510, Vradi05g00090, Vradi05g00420, Vradi05g00510, Vradi05g00600, Vradi05g00690, Vradi05g00710, Vradi05g00740, Vradi05g00860, Vradi05g01030,
Vradi05g01350, Vradi05g01810, Vradi05g01870, Vradi05g02100, Vradi05g02240, Vradi05g02560, Vradi05g02830, Vradi05g03460, Vradi05g03700, Vradi05g04550, Vradi05g04660, Vradi05g04680, Vradi05g05760, Vradi05g05790, Vradi05g06220, Vradi05g06270, Vradi05g06640, Vradi05g06710, Vradi05g07040, Vradi05g07460, Vradi05g08070, Vradi05g08150, Vradi05g08220, Vradi05g08650, Vradi05g08870,
Vradi05g09280, Vradi05g09880, Vradi05g10340, Vradi05g10380, Vradi05g10680, Vradi05g11010, Vradi05g11400, Vradi05g11770, Vradi05g12940, Vradi05g12950, Vradi05g13010, Vradi05g13230, Vradi05g13370, Vradi05g13490, Vradi05g13550, Vradi05g13880, Vradi05g14290, Vradi05g14310, Vradi05g14350, Vradi05g14700, Vradi05g14790, Vradi05g14880, Vradi05g15180, Vradi05g16600, Vradi05g16940,
Vradi05g18210, Vradi05g18800, Vradi05g19270, Vradi05g19290, Vradi05g19960, Vradi05g19970, Vradi05g20140, Vradi05g20550, Vradi05g20570, Vradi05g22940, Vradi06g00130, Vradi06g00650, Vradi06g00800, Vradi06g01000, Vradi06g01060, Vradi06g01070, Vradi06g01830, Vradi06g02080, Vradi06g02400, Vradi06g03450, Vradi06g03540, Vradi06g04070, Vradi06g04100, Vradi06g04500, Vradi06g04540,
Vradi06g04780, Vradi06g05060, Vradi06g05100, Vradi06g05460, Vradi06g05590, Vradi06g05630, Vradi06g06080, Vradi06g06090, Vradi06g06460, Vradi06g07160, Vradi06g07300, Vradi06g07340, Vradi06g08370, Vradi06g08380, Vradi06g08490, Vradi06g08980, Vradi06g09220, Vradi06g09370, Vradi06g09680, Vradi06g10200, Vradi06g10430, Vradi06g11300, Vradi06g11450, Vradi06g11490, Vradi06g11650,
Vradi06g12410, Vradi06g12530, Vradi06g12990, Vradi06g13480, Vradi06g14030, Vradi06g14100, Vradi06g14350, Vradi06g14400, Vradi06g14790, Vradi06g14900, Vradi07g00100, Vradi07g00350, Vradi07g00360, Vradi07g01220, Vradi07g01360, Vradi07g01400, Vradi07g01690, Vradi07g01920, Vradi07g02060, Vradi07g02240, Vradi07g02930, Vradi07g03070, Vradi07g03410, Vradi07g03460, Vradi07g03850,
Vradi07g04180, Vradi07g04510, Vradi07g04910, Vradi07g05460, Vradi07g07080, Vradi07g07690, Vradi07g09200, Vradi07g09240, Vradi07g09430, Vradi07g09840, Vradi07g09950, Vradi07g10100, Vradi07g10120, Vradi07g11090, Vradi07g11270, Vradi07g11300, Vradi07g11630, Vradi07g12560, Vradi07g12570, Vradi07g13200, Vradi07g13270, Vradi07g13560, Vradi07g13620, Vradi07g14550, Vradi07g14580,
Vradi07g14790, Vradi07g15100, Vradi07g16010, Vradi07g16070, Vradi07g16680, Vradi07g17780, Vradi07g18180, Vradi07g18370, Vradi07g18710, Vradi07g18740, Vradi07g18910, Vradi07g19340, Vradi07g20160, Vradi07g21270, Vradi07g21740, Vradi07g21930, Vradi07g22000, Vradi07g23440, Vradi07g23460, Vradi07g24020, Vradi07g24070, Vradi07g24700, Vradi07g24830, Vradi07g25040, Vradi07g26050,
Vradi07g26610, Vradi07g27160, Vradi07g27790, Vradi07g27920, Vradi07g28390, Vradi07g28400, Vradi07g28590, Vradi07g29120, Vradi07g29240, Vradi07g29450, Vradi07g29680, Vradi07g29900, Vradi07g30160, Vradi08g01380, Vradi08g01880, Vradi08g02990, Vradi08g03010, Vradi08g03060, Vradi08g03160, Vradi08g03710, Vradi08g03780, Vradi08g04080, Vradi08g06030, Vradi08g06070, Vradi08g06280,
Vradi08g06770, Vradi08g07900, Vradi08g08680, Vradi08g09320, Vradi08g09970, Vradi08g10040, Vradi08g10440, Vradi08g10510, Vradi08g10640, Vradi08g11590, Vradi08g12390, Vradi08g12530, Vradi08g13030, Vradi08g14180, Vradi08g14770, Vradi08g15100, Vradi08g15160, Vradi08g15290, Vradi08g16210, Vradi08g16240, Vradi08g16290, Vradi08g16700, Vradi08g16800, Vradi08g17050, Vradi08g18240,
Vradi08g18430, Vradi08g18520, Vradi08g18890, Vradi08g19090, Vradi08g19130, Vradi08g20050, Vradi08g20150, Vradi08g20160, Vradi08g20510, Vradi08g20560, Vradi08g21290, Vradi08g21360, Vradi08g21960, Vradi08g22260, Vradi09g00180, Vradi09g00450, Vradi09g00660, Vradi09g00680, Vradi09g01330, Vradi09g01450, Vradi09g01480, Vradi09g01650, Vradi09g02250, Vradi09g02610, Vradi09g03360,
Vradi09g03510, Vradi09g04270, Vradi09g04310, Vradi09g04590, Vradi09g04970, Vradi09g05290, Vradi09g05400, Vradi09g05560, Vradi09g06680, Vradi09g07060, Vradi09g07380, Vradi09g07500, Vradi09g07830, Vradi09g08160, Vradi09g09100, Vradi09g09210, Vradi09g09320, Vradi10g00160, Vradi10g00740, Vradi10g00950, Vradi10g01780, Vradi10g02180, Vradi10g02190, Vradi10g02210, Vradi10g02460,
Vradi10g02960, Vradi10g03930, Vradi10g04980, Vradi10g05090, Vradi10g05640, Vradi10g05700, Vradi10g05840, Vradi10g06350, Vradi10g07150, Vradi10g08690, Vradi10g09030, Vradi10g09490, Vradi10g09750, Vradi10g09870, Vradi10g10230, Vradi10g10370, Vradi10g10590, Vradi10g11520, Vradi10g12880, Vradi10g13080, Vradi1137s00010, Vradi11g00050, Vradi11g00450, Vradi11g00670, Vradi11g01050,
Vradi11g01700, Vradi11g01810, Vradi11g01910, Vradi11g02110, Vradi11g02520, Vradi11g03080, Vradi11g03150, Vradi11g03190, Vradi11g03700, Vradi11g03830, Vradi11g04470, Vradi11g05150, Vradi11g05630, Vradi11g05950, Vradi11g06570, Vradi11g06750, Vradi11g06800, Vradi11g07900, Vradi11g08600, Vradi11g08660, Vradi11g09980, Vradi11g10300, Vradi11g10490, Vradi11g10800, Vradi11g11180,
Vradi11g11510, Vradi11g11830, Vradi11g12310, Vradi11g12980, Vradi11g13130
